NAD(+) biosynthesis in Gramella jeungdoensis

Class: Cofactor biosynthesis. Proteins placed by automatic annotation (unreviewed entries).

Sub-pathway: iminoaspartate from L-aspartate (oxidase route)
Step 1 of 1: L-aspartate oxidase (EC 1.4.3.16). Genes: nadB (E2488_05305, A0A4Y8AW71)
  L-aspartate + O2 = iminosuccinate + H2O2 [RHEA:25876]

Sub-pathway: quinolinate from L-kynurenine
Step 2 of 3: kynureninase (EC 3.7.1.3). Genes: kynU (E2488_02035, A0A4Y8AVX6)
  3-hydroxy-L-kynurenine + H2O = 3-hydroxyanthranilate + L-alanine + H(+) [RHEA:25143]
  L-kynurenine + H2O = anthranilate + L-alanine + H(+) [RHEA:16813]

Sub-pathway: quinolinate from iminoaspartate
Step 1 of 1: quinolinate synthase (EC 2.5.1.72). Genes: nadA (E2488_05310, A0A4Y8ASU0)
  iminosuccinate + dihydroxyacetone phosphate = quinolinate + phosphate + 2 H2O + H(+) [RHEA:25888]

Sub-pathway: nicotinate D-ribonucleotide from quinolinate
Step 1 of 1: nicotinate-nucleotide diphosphorylase (carboxylating) (EC 2.4.2.19). Genes: nadC (E2488_03505, A0A4Y8AWK8)
  nicotinate beta-D-ribonucleotide + CO2 + diphosphate = quinolinate + 5-phospho-alpha-D-ribose 1-diphosphate + 2 H(+) [RHEA:12733]

Sub-pathway: deamido-NAD(+) from nicotinate D-ribonucleotide
Step 1 of 1: nicotinate-nucleotide adenylyltransferase (EC 2.7.7.18). Genes: nadD (E2488_11090, A0A4Y8ATK7)
  nicotinate beta-D-ribonucleotide + ATP + H(+) = deamido-NAD(+) + diphosphate [RHEA:22860]

Sub-pathway: NAD(+) from deamido-NAD(+) (ammonia route)
Step 1 of 1: NAD(+) synthase (EC 6.3.1.5). Genes: nadE (E2488_11815, A0A4Y8ARJ5)
  deamido-NAD(+) + NH4(+) + ATP = AMP + diphosphate + NAD(+) + H(+) [RHEA:21188]
